Target: Ubb
Organism: Mus musculus (translated from human by orthology)
Evidence: text mining, prediction, high-throughput screens or automatic expansion of pathway diagrams; not curated as such by hand
Identifier: P0CG49
Protein name: Polyubiquitin-B

Text-mined or predicted regulation:
- Transcription factors without a cited paper, each regulates transcription of Ubb: Atf4 [JASPAR, ReMap, DoRothEA confidence C]; Brf2, Foxk1 [ReMap, DoRothEA confidence D]; Cebpa, Ctcf, E2f1, E2f4, Ets1, Fos, Foxa1, Foxp1, Gata2, Gata3, Mitf, Sox2, Stat1, Tal1, Tfap2c [PAZAR, DoRothEA confidence D]; Cebpb, Egr1, Ep300 [ENCODE-proximal]